Pathway: Carbon fixation in photosynthetic organisms - Martelella endophytica
KEGG pathway mey00710
Organism: Martelella endophytica (Prokaryotes > Bacteria > Alphaproteobacteria > Martelella)
The steps and any description are KEGG's general ones. This genome's genes are matched to them by orthology.
Class: Metabolism > Energy metabolism

## CAM (Crassulacean acid metabolism), light (module M00169, complete in this genome)
Step 1: (S)-Malate <=> Pyruvate + CO2. (S)-Malate + NADP+ <=> Pyruvate + CO2 + NADPH + H+ (R00216, EC 1.1.1.40). Catalysed by malate dehydrogenase (oxaloacetate-decarboxylating)(NADP+): TM49_08320.
Step 2: Pyruvate => Phosphoenolpyruvate. ATP + Pyruvate + Orthophosphate <=> AMP + Phosphoenolpyruvate + Diphosphate (R00206, EC 2.7.9.1). Catalysed by pyruvate, orthophosphate dikinase: TM49_11660.

## Reductive pentose phosphate cycle (Calvin cycle) (module M00165, partly present)
Step 1: CO2 + D-Ribulose 1,5-bisphosphate => 3-Phospho-D-glycerate. Reaction R00024. No gene is listed for this step.
Step 2: 3-Phospho-D-glycerate => 3-Phospho-D-glyceroyl phosphate. ATP + 3-Phospho-D-glycerate <=> ADP + 3-Phospho-D-glyceroyl phosphate (R01512, EC 2.7.2.3). Catalysed by phosphoglycerate kinase: pgk (TM49_12845).
Step 3: 3-Phospho-D-glyceroyl phosphate => D-Glyceraldehyde 3-phosphate. D-Glyceraldehyde 3-phosphate + Orthophosphate + NAD+ <=> 3-Phospho-D-glyceroyl phosphate + NADH + H+ (R01061, EC 1.2.1.12). Catalysed by glyceraldehyde 3-phosphate dehydrogenase (phosphorylating): gapA (TM49_12860).
Step 4: D-Glyceraldehyde 3-phosphate <=> Glycerone phosphate (R01015, EC 5.3.1.1). Catalysed by triosephosphate isomerase (TIM): TM49_14180.
Step 5: D-Glyceraldehyde 3-phosphate + Glycerone phosphate => D-Fructose 1,6-bisphosphate. D-Fructose 1,6-bisphosphate <=> Glycerone phosphate + D-Glyceraldehyde 3-phosphate (R01068, EC 4.1.2.13). Catalysed by fructose-bisphosphate aldolase, class II: TM49_11255.
Step 6: D-Fructose 1,6-bisphosphate => D-Fructose 6-phosphate. Reaction R00762. No gene is listed for this step.
Step 7: D-Fructose 6-phosphate + D-Glyceraldehyde 3-phosphate <=> D-Erythrose 4-phosphate + D-Xylulose 5-phosphate (R01067, EC 2.2.1.1). Catalysed by transketolase: TM49_12865.
Step 8: D-Erythrose 4-phosphate + Glycerone phosphate => Sedoheptulose 1,7-bisphosphate. Sedoheptulose 1,7-bisphosphate <=> Glycerone phosphate + D-Erythrose 4-phosphate (R01829, EC 4.1.2.13). Catalysed by fructose-bisphosphate aldolase, class II: TM49_11255.
Step 9: From the product of step 7: D-Erythrose 4-phosphate + D-Fructose 6-phosphate => Sedoheptulose 7-phosphate + D-Glyceraldehyde 3-phosphate. Sedoheptulose 7-phosphate + D-Glyceraldehyde 3-phosphate <=> D-Erythrose 4-phosphate + D-Fructose 6-phosphate (R08575, EC 2.2.1.2). Catalysed by transaldolase: TM49_05095.
Step 10: From the product of step 8: Sedoheptulose 1,7-bisphosphate => Sedoheptulose 7-phosphate. Reaction R01845. No gene is listed for this step.
Step 11: Sedoheptulose 7-phosphate + D-Glyceraldehyde 3-phosphate <=> D-Ribose 5-phosphate + D-Xylulose 5-phosphate (R01641, EC 2.2.1.1). Catalysed by transketolase: TM49_12865.
Step 12: D-Ribose 5-phosphate <=> D-Ribulose 5-phosphate (R01056, EC 5.3.1.6). Catalysed by ribose 5-phosphate isomerase A: TM49_17740.
Step 13: From the product of step 11: D-Xylulose 5-phosphate => D-Ribulose 5-phosphate. D-Ribulose 5-phosphate <=> D-Xylulose 5-phosphate (R01529, EC 5.1.3.1). Catalysed by ribulose-phosphate 3-epimerase: TM49_14220.
Step 14: D-Ribulose 5-phosphate => D-Ribulose 1,5-bisphosphate. Reaction R01523. No gene is listed for this step.

## Further reactions
* Oxaloacetate => (S)-Malate. (S)-Malate + NAD+ <=> Oxaloacetate + NADH + H+ (R00342, EC 1.1.1.37). Catalysed by malate dehydrogenase: TM49_11030.
* Oxaloacetate => Phosphoenolpyruvate. ATP + Oxaloacetate <=> ADP + Phosphoenolpyruvate + CO2 (R00341, EC 4.1.1.49). Catalysed by phosphoenolpyruvate carboxykinase (ATP): TM49_06155.

## Modules complete in this genome
* CAM (Crassulacean acid metabolism), light (M00169)
